Organism: Rattus norvegicus (translated from human by orthology)
Evidence: text mining, prediction, high-throughput screens or automatic expansion of pathway diagrams; not curated as such by hand

Text-mined or predicted regulation:
1. Transcription factors without a cited paper, each regulates transcription of [this gene product]: A0A8I5ZMQ8 [ENCODE-proximal, HOCOMOCO, JASPAR, PAZAR, DoRothEA confidence C]; E2f4, Ets1, Fos, Gata2, Prdm14 [PAZAR, DoRothEA confidence D]; Rad21 [ENCODE-proximal]; Setdb1 [ReMap, DoRothEA confidence D]; Tfap2c [ENCODE-proximal, PAZAR, DoRothEA confidence D]

Target: Katnbl1
Identifier: B1WBZ9